A KEGG organism pathway
Organism: Flavobacterium cerinum (Prokaryotes > Bacteria > Bacteroidota > Flavobacterium)
The steps and any description are KEGG's general ones. This genome's genes are matched to them by orthology.

## Reaction sequence 1
(1) Pyruvate => (S)-2-Acetolactate. (S)-2-Acetolactate + CO2 <=> 2 Pyruvate (R00226, EC 2.2.1.6). Catalysed by acetolactate synthase I/II/III large subunit: ilvB (NOX80_15070); acetolactate synthase I/III small subunit: ilvN (NOX80_15065).
(2) (S)-2-Acetolactate <=> 3-Hydroxy-3-methyl-2-oxobutanoic acid (R05071, EC 1.1.1.86). Catalysed by ketol-acid reductoisomerase: ilvC (NOX80_15060).
(3) 3-Hydroxy-3-methyl-2-oxobutanoic acid <=> (R)-2,3-Dihydroxy-3-methylbutanoate. (R)-2,3-Dihydroxy-3-methylbutanoate + NADP+ <=> 3-Hydroxy-3-methyl-2-oxobutanoic acid + NADPH + H+ (R04440, EC 1.1.1.86). Catalysed by ketol-acid reductoisomerase: ilvC.
Alternative to steps 2-3: (S)-2-Acetolactate => (R)-2,3-Dihydroxy-3-methylbutanoate. (R)-2,3-Dihydroxy-3-methylbutanoate + NADP+ <=> (S)-2-Acetolactate + NADPH + H+ (R04439, EC 1.1.1.86). Catalysed by ketol-acid reductoisomerase: ilvC.
(4) (R)-2,3-Dihydroxy-3-methylbutanoate => 3-Methyl-2-oxobutanoic acid. (R)-2,3-Dihydroxy-3-methylbutanoate <=> 3-Methyl-2-oxobutanoic acid + H2O (R04441, EC 4.2.1.9). Catalysed by dihydroxy-acid dehydratase: ilvD (NOX80_15075).
(5) 3-Methyl-2-oxobutanoic acid => L-Valine. L-Valine + 2-Oxoglutarate <=> 3-Methyl-2-oxobutanoic acid + L-Glutamate (R01214, EC 2.6.1.42). Catalysed by branched-chain amino acid aminotransferase: NOX80_10135, NOX80_15080, NOX80_18505.
(6) New starting compound: 2-Oxobutanoate => (S)-2-Aceto-2-hydroxybutanoate. Pyruvate + 2-Oxobutanoate <=> (S)-2-Aceto-2-hydroxybutanoate + CO2 (R08648, EC 2.2.1.6). Catalysed by acetolactate synthase I/II/III large subunit: ilvB; acetolactate synthase I/III small subunit: ilvN.
(7) (S)-2-Aceto-2-hydroxybutanoate <=> (R)-3-Hydroxy-3-methyl-2-oxopentanoate (R05069, EC 1.1.1.86). Catalysed by ketol-acid reductoisomerase: ilvC.
(8) (R)-3-Hydroxy-3-methyl-2-oxopentanoate <=> (R)-2,3-Dihydroxy-3-methylpentanoate. (R)-2,3-Dihydroxy-3-methylpentanoate + NADP+ <=> (R)-3-Hydroxy-3-methyl-2-oxopentanoate + NADPH + H+ (R05068, EC 1.1.1.86). Catalysed by ketol-acid reductoisomerase: ilvC.
(9) (R)-2,3-Dihydroxy-3-methylpentanoate => (S)-3-Methyl-2-oxopentanoic acid. (R)-2,3-Dihydroxy-3-methylpentanoate <=> (S)-3-Methyl-2-oxopentanoic acid + H2O (R05070, EC 4.2.1.9). Catalysed by dihydroxy-acid dehydratase: ilvD.
(10) (S)-3-Methyl-2-oxopentanoic acid => L-Isoleucine. L-Isoleucine + 2-Oxoglutarate <=> (S)-3-Methyl-2-oxopentanoic acid + L-Glutamate (R02199, EC 2.6.1.42). Catalysed by branched-chain amino acid aminotransferase: NOX80_10135, NOX80_15080, NOX80_18505.

## Further reactions
L-Threonine => 2-Oxobutanoate. L-Threonine <=> 2-Oxobutanoate + Ammonia (R00996, EC 4.3.1.19). Catalysed by threonine dehydratase: ilvA (NOX80_15055).
3-Methyl-2-oxobutanoic acid => L-Valine. L-Valine + H2O + NAD+ <=> 3-Methyl-2-oxobutanoic acid + Ammonia + NADH + H+ (R01434, EC 1.4.1.9). Catalysed by leucine dehydrogenase: NOX80_12035.
(S)-3-Methyl-2-oxopentanoic acid => L-Isoleucine. L-Isoleucine + NAD+ + H2O <=> (S)-3-Methyl-2-oxopentanoic acid + Ammonia + NADH + H+ (R02196, EC 1.4.1.9). Catalysed by leucine dehydrogenase: NOX80_12035.
L-Leucine <=> 4-Methyl-2-oxopentanoate. L-Leucine + H2O + NAD+ <=> 4-Methyl-2-oxopentanoate + Ammonia + NADH + H+ (R01088, EC 1.4.1.9). Catalysed by leucine dehydrogenase: NOX80_12035.
L-Leucine <=> 4-Methyl-2-oxopentanoate. L-Leucine + 2-Oxoglutarate <=> 4-Methyl-2-oxopentanoate + L-Glutamate (R01090, EC 2.6.1.42). Catalysed by branched-chain amino acid aminotransferase: NOX80_10135, NOX80_15080, NOX80_18505.

This pathway is Valine, leucine and isoleucine biosynthesis - Flavobacterium cerinum.
KEGG pathway fcu00290
Class: Metabolism > Amino acid metabolism

## Modules complete in this genome
Valine/isoleucine biosynthesis, pyruvate => valine / 2-oxobutanoate => isoleucine (M00019)
Isoleucine biosynthesis, threonine => 2-oxobutanoate => isoleucine (M00570)
